Tetrahydrofolate interconversion in Neogobius melanostomus

Class: One-carbon metabolism. Proteins placed by automatic annotation (unreviewed entries).

Member: glycine hydroxymethyltransferase (EC 2.1.2.1). Genes: ENSNMLG00000009314.1 (A0A8C6T282), ENSNMLG00000009878.1 (A0A8C6T4U1)
  (6R)-5,10-methylene-5,6,7,8-tetrahydrofolate + glycine + H2O = (6S)-5,6,7,8-tetrahydrofolate + L-serine [RHEA:15481]
Member: methylenetetrahydrofolate reductase (NADPH) (EC 1.5.1.53); methylenetetrahydrofolate reductase [NAD(P)H] (EC 1.5.1.20). Genes: ENSNMLG00000025608.1 (A0A8C6UUH8)
  (6S)-5-methyl-5,6,7,8-tetrahydrofolate + NADP(+) = (6R)-5,10-methylene-5,6,7,8-tetrahydrofolate + NADPH + H(+) [RHEA:19817]
Member: methenyltetrahydrofolate cyclohydrolase (EC 3.5.4.9); formate--tetrahydrofolate ligase (EC 6.3.4.3). Genes: ENSNMLG00000022754.1 (A0A8C6UM88)
  (6R)-5,10-methenyltetrahydrofolate + H2O = (6R)-10-formyltetrahydrofolate + H(+) [RHEA:23700]
  (6S)-5,6,7,8-tetrahydrofolate + formate + ATP = (6R)-10-formyltetrahydrofolate + ADP + phosphate [RHEA:20221]
Other members. Genes: ENSNMLG00000007560.1 (A0A8C6U199), ENSNMLG00000009863.1 (A0A8C6WKW5)
